Organism: Tumebacillus algifaecis. Proteins placed by automatic annotation (unreviewed entries).

Sub-pathway: sn-glycerol 3-phosphate from glycerol
Step 1 of 1: glycerol kinase (EC 2.7.1.30). Genes: glpK (CIG75_08935, A0A223D0C1)
  glycerol + ATP = sn-glycerol 3-phosphate + ADP + H(+) [RHEA:21644]

Sub-pathway: glycerone phosphate from sn-glycerol 3-phosphate (anaerobic route)
Step 1 of 1: glycerol-3-phosphate dehydrogenase (EC 1.1.5.3). Genes: CIG75_17690 (A0A223D555)
  a quinone + sn-glycerol 3-phosphate = dihydroxyacetone phosphate + a quinol [RHEA:18977]

Pathway: glycerol degradation via glycerol kinase pathway (polyol metabolism) in Tumebacillus algifaecis.
